Glutathione biosynthesis in Brevundimonas alba

Class: Sulfur metabolism. Proteins placed by automatic annotation (unreviewed entries).

Sub-pathway: glutathione from L-cysteine and L-glutamate
Step 2 of 2: glutathione synthase (EC 6.3.2.3). Genes: gshB (GGQ87_001090, A0A7X5YJQ0)
  gamma-L-glutamyl-L-cysteine + glycine + ATP = glutathione + ADP + phosphate + H(+) [RHEA:13557]
